Amino acid metabolism > biosynthesis > glutamate family > glutamate-derived amino acids > proline > main pathway
Triticum turgidum, MapMan bin assignment (PLAZA 5.0)

Identifier: 4.1.1.1.4.1
Parent bin: Amino acid metabolism > biosynthesis > glutamate family > glutamate-derived amino acids > proline
Child terms with annotated genes: Amino acid metabolism > biosynthesis > glutamate family > glutamate-derived amino acids > proline > main pathway > pyrroline-5-carboxylate synthetase (4); Amino acid metabolism > biosynthesis > glutamate family > glutamate-derived amino acids > proline > main pathway > pyrroline-5-carboxylate reductase (2)

Amino acid metabolism > biosynthesis > glutamate family > glutamate-derived amino acids > proline > main pathway > pyrroline-5-carboxylate synthetase (4):
TRITD3Av1G226230, TRITD1Bv1G160830, TRITD1Av1G174960, TRITD3Bv1G205350

Amino acid metabolism > biosynthesis > glutamate family > glutamate-derived amino acids > proline > main pathway > pyrroline-5-carboxylate reductase (2):
TRITD3Av1G267250 TRITD3Bv1G261720
